Ligases: forming carbon-nitrogen bonds (EC 6.3) in the metabolic network rhea_GEOSL of Geobacter sulfurreducens (strain ATCC 51573 / DSM 12127 / PCA)

- pantoate--beta-alanine ligase (AMP-forming): diphosphate + AMP + H(+) + (R)-pantothenate <=> ATP + beta-alanine + (R)-pantoate [generic compartment 1]. Genes: GSU1706. EC 6.3.2.1
- phosphoribosylformylglycinamidine cyclo-ligase: 5-amino-1-(5-phospho-beta-D-ribosyl)imidazole + ADP + H(+) + phosphate <=> 2-formamido-N(1)-(5-O-phospho-beta-D-ribosyl)acetamidine + ATP [generic compartment 1]. Genes: GSU1758. EC 6.3.3.1
- UDP-N-acetylmuramate--L-alanine ligase: L-alanine + UDP-N-acetyl-alpha-D-muramate + ATP <=> ADP + H(+) + UDP-N-acetyl-alpha-D-muramoyl-L-alanine + phosphate [generic compartment 1]. Genes: GSU3068. EC 6.3.2.8
- asparaginyl-tRNA synthase (glutamine-hydrolyzing): L-aspartyl-tRNA(Asn) + ATP + L-glutamine + H2O <=> ADP + L-glutamate + L-Asparaginyl-tRNA(Asn) + phosphate [generic compartment 1]. Genes: GSU3380 or GSU3383. EC 6.3.5.6
- glutaminyl-tRNA synthase (glutamine-hydrolyzing): L-glutamyl-tRNA(Gln) + ATP + L-glutamine + H2O <=> ADP + L-glutamate + L-Glutaminyl-tRNA(Gln) + phosphate [generic compartment 1]. Genes: GSU3381 or GSU3380 or GSU3383. EC 6.3.5.7
- tRNA(Ile)-lysidine synthetase: cytidine(34) in tRNA(Ile2) + L-lysine + ATP <=> lysidine(34) in tRNA(Ile2) + diphosphate + AMP [generic compartment 1]. Genes: GSU1810. EC 6.3.4.19
- 7-cyano-7-deazaguanine synthase: ADP + H(+) + 7-cyano-7-carbaguanine + phosphate + H2O <=> ATP + NH4(+) + 7-carboxy-7-carbaguanine [generic compartment 1]. Genes: GSU0483. EC 6.3.4.20
- GMP synthase (glutamine-hydrolyzing): GMP + diphosphate + AMP + 2 H(+) + L-glutamate <=> XMP + ATP + L-glutamine + H2O [generic compartment 1]. Genes: GSU2194. EC 6.3.5.2
- CTP synthase (glutamine hydrolyzing): UTP + ATP + NH4(+) <=> CTP + ADP + 2 H(+) + phosphate [generic compartment 1]. Genes: GSU1895. EC 6.3.4.2
- D-alanine--D-alanine ligase: 2 D-alanine + ATP <=> ADP + D-alanyl-D-alanine + H(+) + phosphate [generic compartment 1]. Genes: GSU3066. EC 6.3.2.4
- CTP synthase (glutamine hydrolyzing): UTP + ATP + L-glutamine + H2O <=> CTP + ADP + 2 H(+) + L-glutamate + phosphate [generic compartment 1]. Genes: GSU1895. EC 6.3.4.2
- UDP-N-acetylmuramoyl-L-alanyl-D-glutamate--2,6-diaminopimelate ligase: ADP + UDP-N-acetyl-alpha-D-muramoyl-L-alanyl-gamma-D-glutamyl-meso-2,6-diaminopimelate + H(+) + phosphate <=> ATP + UDP-N-acetyl-alpha-D-muramoyl-L-alanyl-D-glutamate + meso-2,6-diaminopimelate [generic compartment 1]. Genes: GSU3074. EC 6.3.2.13
- argininosuccinate synthase: diphosphate + AMP + Argininosuccinic acid <=> L-aspartate + ATP + L-citrulline [generic compartment 1]. Genes: GSU0153. EC 6.3.4.5
- UDP-N-acetylmuramoyl-L-alanine--D-glutamate ligase: ADP + UDP-N-acetyl-alpha-D-muramoyl-L-alanyl-D-glutamate + H(+) + phosphate <=> ATP + D-glutamate + UDP-N-acetyl-alpha-D-muramoyl-L-alanine [generic compartment 1]. Genes: GSU3071. EC 6.3.2.9
- phosphoribosylaminoimidazolesuccinocarboxamide synthase: (2S)-2-[5-amino-1-(5-phospho-beta-D-ribosyl)imidazole-4-carboxamido]succinate + ADP + 2 H(+) + phosphate <=> L-aspartate + ATP + 5-amino-1-(5-phospho-D-ribosyl)imidazole-4-carboxylate [generic compartment 1]. Genes: GSU2091. EC 6.3.2.6
- adenylosuccinate synthase: IMP + GTP + L-aspartate + 2 H(+) <=> GDP + N6-(1,2-Dicarboxyethyl)-AMP + phosphate [generic compartment 1]. Genes: GSU3308. EC 6.3.4.4
